One subsystem of Hypericibacter-adhaerens (paromita98/RECONSTRUCTION-OF-GENOME-SCALE-METABOLIC-MODEL), a genome-scale metabolic model of Hypericibacter adhaerens: 39 reactions and 3 genes.

- ATP + CoA + Butyrate => PPi + H+ + AMP + Butyryl-CoA in the cytosol. Butanoate:CoA ligase (AMP-forming) (EC 6.2.1.3), encoded by NZ_CP042582_1_3287269_3285674.
- ATP + CoA + Palmitate => PPi + H+ + AMP + Palmitoyl-CoA in the cytosol. Palmitate:CoA ligase (AMP-forming) (EC 6.2.1.3), encoded by NZ_CP042582_1_3287269_3285674.
- ATP + CoA + fa1 => PPi + AMP + fa1coa in the cytosol. FACOAL140(ISO) (EC 6.2.1.3), encoded by NZ_CP042582_1_3287269_3285674.
- ATP + CoA + fa4 => PPi + AMP + fa4coa in the cytosol. FACOAL150(anteiso) (EC 6.2.1.3), encoded by NZ_CP042582_1_3287269_3285674.
- ATP + CoA + fa3 => PPi + AMP + fa3coa in the cytosol. FACOAL150(ISO) (EC 6.2.1.3), encoded by NZ_CP042582_1_3287269_3285674.
- ATP + CoA + fa6 => PPi + AMP + fa6coa in the cytosol. FACOAL160(ISO) (EC 6.2.1.3), encoded by NZ_CP042582_1_3287269_3285674.
- ATP + CoA + fa12 => PPi + AMP + fa12coa in the cytosol. FACOAL170(anteiso) (EC 6.2.1.3), encoded by NZ_CP042582_1_3287269_3285674.
- ATP + CoA + fa11 => PPi + AMP + fa11coa in the cytosol. FACOAL170(ISO) (EC 6.2.1.3), encoded by NZ_CP042582_1_3287269_3285674.
- H2O + Dodecanoyl-ACP => H+ + ACP + ddca in the cytosol. Dodecanoyl-[acyl-carrier-protein] hydrolase (EC 3.1.2.21), encoded by NZ_CP042582_1_1708178_1706007 or NZ_CP042582_1_757446_759527.
- ATP + CoA + ddca => PPi + H+ + AMP + Lauroyl-CoA in the cytosol. acyl-coenzyme A ligase (EC 6.2.1.3), encoded by NZ_CP042582_1_3287269_3285674.
- H2O + Decanoyl-ACP => H+ + ACP + Decanoate in the cytosol. fatty-acyl-ACP hydrolase (EC 3.1.2.14), no gene assigned.
- ATP + CoA + Decanoate => PPi + H+ + AMP + Decanoyl-CoA in the cytosol. fatty-acid--CoA ligase (decanoate), peroxisomal (EC 6.2.1.3), encoded by NZ_CP042582_1_3287269_3285674.
- H2O + Myristoyl-ACP => H+ + ACP + Myristic acid in the cytosol. fatty-acyl-ACP hydrolase (EC 3.1.2.14), no gene assigned.
- ATP + CoA + Myristic acid => PPi + H+ + AMP + Myristoyl-CoA in the cytosol. acyl-coenzyme A ligase (EC 6.2.1.3), encoded by NZ_CP042582_1_3287269_3285674.
- H2O + Octanoyl-ACP => H+ + ACP + octanoate in the cytosol. fatty-acyl-ACP hydrolase (EC 3.1.2.14), no gene assigned.
- ATP + CoA + octanoate => PPi + H+ + AMP + Octanoyl-CoA in the cytosol. octanoyl-CoA ligase (EC 6.2.1.3), encoded by NZ_CP042582_1_3287269_3285674.
- ATP [cytosol] + CoA [cytosol] + H+ [extracellular space] + Decanoate [extracellular space] => PPi [cytosol] + 2 H+ [cytosol] + AMP [cytosol] + Decanoyl-CoA [cytosol]. fatty-acid-CoA ligase (decanoate transport via vectoral Co-A coupling) (EC 6.2.1.3), encoded by NZ_CP042582_1_3287269_3285674.
- ATP [cytosol] + CoA [cytosol] + H+ [extracellular space] + ddca [extracellular space] => PPi [cytosol] + 2 H+ [cytosol] + AMP [cytosol] + Lauroyl-CoA [cytosol]. fatty-acid-CoA ligase (dodecanoate transport via vectoral Co-A coupling) (EC 6.2.1.3), encoded by NZ_CP042582_1_3287269_3285674.
- ATP [cytosol] + CoA [cytosol] + H+ [extracellular space] + Myristic acid [extracellular space] => PPi [cytosol] + 2 H+ [cytosol] + AMP [cytosol] + Myristoyl-CoA [cytosol]. fatty-acid-CoA ligase (tetradecanoate transport via vectoral Co-A coupling) (EC 6.2.1.3), encoded by NZ_CP042582_1_3287269_3285674.
- ATP [cytosol] + CoA [cytosol] + H+ [extracellular space] + tetradecenoate [extracellular space] => PPi [cytosol] + H+ [cytosol] + AMP [cytosol] + Tetradecenoyl-CoA [cytosol]. fatty-acid-CoA ligase (tetradecenoate transport via vectoral Co-A coupling) (EC 6.2.1.3), encoded by NZ_CP042582_1_3287269_3285674.
- ATP [cytosol] + CoA [cytosol] + H+ [extracellular space] + Palmitate [extracellular space] => PPi [cytosol] + 2 H+ [cytosol] + AMP [cytosol] + Palmitoyl-CoA [cytosol]. fatty-acid-CoA ligase (hexadecanoate transport via vectoral Co-A coupling) (EC 6.2.1.3), encoded by NZ_CP042582_1_3287269_3285674.
- ATP [cytosol] + CoA [cytosol] + H+ [extracellular space] + hexadecenoate [extracellular space] => PPi [cytosol] + H+ [cytosol] + AMP [cytosol] + Hexadecenoyl-CoA [cytosol]. fatty-acid-CoA ligase (hexadecenoate transport via vectoral Co-A coupling) (EC 6.2.1.3), encoded by NZ_CP042582_1_3287269_3285674.
- ATP [cytosol] + CoA [cytosol] + H+ [extracellular space] + ocdca [extracellular space] => PPi [cytosol] + 2 H+ [cytosol] + AMP [cytosol] + strcoa [cytosol]. fatty-acid-CoA ligase (octadecanoate transport via vectoral Co-A coupling) (EC 6.2.1.3), encoded by NZ_CP042582_1_3287269_3285674.
- ATP [cytosol] + CoA [cytosol] + H+ [extracellular space] + octadecenoate [extracellular space] => PPi [cytosol] + H+ [cytosol] + AMP [cytosol] + Octadecenoyl-CoA [cytosol]. fatty-acid-CoA ligase (octadecenoate transport via vectoral Co-A coupling) (EC 6.2.1.3), encoded by NZ_CP042582_1_3287269_3285674.
- ATP [cytosol] + CoA [cytosol] + H+ [extracellular space] + Hexanoate [extracellular space] => PPi [cytosol] + 2 H+ [cytosol] + AMP [cytosol] + Hexanoyl-CoA [cytosol]. fatty-acid-CoA ligase (hexanoate transport via vectoral Co-A coupling) (EC 6.2.1.3), encoded by NZ_CP042582_1_3287269_3285674.
- ATP [cytosol] + CoA [cytosol] + H+ [extracellular space] + octanoate [extracellular space] => PPi [cytosol] + 2 H+ [cytosol] + AMP [cytosol] + Octanoyl-CoA [cytosol]. fatty-acid-CoA ligase (octanoate transport via vectoral Co-A coupling) (EC 6.2.1.3), encoded by NZ_CP042582_1_3287269_3285674.
- ATP + CoA + octadecynoate => PPi + AMP + Octadecynoyl-CoA in the cytosol. fatty-acid--CoA ligase (octadecynoate) (EC 6.2.1.3), encoded by NZ_CP042582_1_3287269_3285674.
- H2O + Octadecanoyl-ACP => H+ + ACP + ocdca in the cytosol. fatty-acyl-ACP hydrolase (EC 3.1.2.14), no gene assigned.
- ATP + CoA + ocdca => PPi + H+ + AMP + strcoa in the cytosol. acyl-coenzyme A ligase (EC 6.2.1.3), encoded by NZ_CP042582_1_3287269_3285674.
- ATP + CoA + Fatty acid (Iso-C16:1) <=> PPi + H+ + AMP + Iso-C16:1 CoA in the cytosol. fatty-acid--CoA ligase (Iso-C16:1) (EC 6.2.1.3), encoded by NZ_CP042582_1_3287269_3285674.
- ATP + CoA + Fatty acid (Anteiso-C17:1) <=> PPi + H+ + AMP + Anteiso-C17:1 CoA in the cytosol. fatty-acid--CoA ligase (anteiso-C17:1) (EC 6.2.1.3), encoded by NZ_CP042582_1_3287269_3285674.
- ATP + CoA + Fatty acid (Iso-C17:1) <=> PPi + H+ + AMP + Iso-C17:1 CoA in the cytosol. fatty-acid--CoA ligase (Iso-C17:1) (EC 6.2.1.3), encoded by NZ_CP042582_1_3287269_3285674.
- ATP + CoA + fa1 => PPi + AMP + Iso-C14:0 CoA in the cytosol. fatty-acid--CoA ligase (Iso-C14:0) (EC 6.2.1.3), encoded by NZ_CP042582_1_3287269_3285674.
- ATP + CoA + fa4 => PPi + AMP + Anteiso-C15:0 CoA in the cytosol. fatty-acid--CoA ligase (anteiso-C15:0) (EC 6.2.1.3), encoded by NZ_CP042582_1_3287269_3285674.
- ATP + CoA + fa3 => PPi + AMP + Iso-C15:0 CoA in the cytosol. fatty-acid--CoA ligase (Iso-C15:0) (EC 6.2.1.3), encoded by NZ_CP042582_1_3287269_3285674.
- ATP + CoA + fa6 => PPi + AMP + Iso-C16:0 CoA in the cytosol. fatty-acid--CoA ligase (Iso-C16:0) (EC 6.2.1.3), encoded by NZ_CP042582_1_3287269_3285674.
- ATP + CoA + fa11 => PPi + AMP + Iso-C17:0 CoA in the cytosol. fatty-acid--CoA ligase (Iso-C17:0) (EC 6.2.1.3), encoded by NZ_CP042582_1_3287269_3285674.
- ATP + CoA + Oleate => PPi + H+ + AMP + cis-octadec-9-enoyl-coa in the cytosol. acyl coa transferase (c18:1(c9)) (EC 6.2.1.3), encoded by NZ_CP042582_1_3287269_3285674.
- H2O + Stearoyl-[acyl-carrier protein] => H+ + ACP + ocdca in the cytosol. RXN-9548 (EC 3.1.2.14), no gene assigned.

Genes: NZ_CP042582_1_3287269_3285674, NZ_CP042582_1_1708178_1706007, NZ_CP042582_1_757446_759527

Subsystem: oleate biosynthesis I (plants)